Polycyclic aromatic hydrocarbon degradation - Thalassospira indica
KEGG pathway tii00624
Organism: Thalassospira indica (Prokaryotes > Bacteria > Alphaproteobacteria > Thalassospira)
Genes are placed on KEGG's reference pathway by orthology. The organism may not use every step.
Only part of this genome's gene assignments is listed here.
Class: Metabolism > Xenobiotics biodegradation and metabolism

Reactions:
3,4-Dihydroxybenzoate => 3-Carboxy-cis,cis-muconate. 3,4-Dihydroxybenzoate + Oxygen <=> 3-Carboxy-cis,cis-muconate (R01631, EC 1.13.11.3). Catalysed by protocatechuate 3,4-dioxygenase, alpha subunit: pcaG (DY252_13950), pcaG (DY252_20505); protocatechuate 3,4-dioxygenase, beta subunit: pcaH (DY252_13955), pcaH (DY252_20510).
